# Cornified envelope formation - Mesocricetus auratus (golden hamster)
KEGG pathway maua04382
Organism: Mesocricetus auratus (golden hamster) (Eukaryotes > Animals > Mammals > Rodents)
Genes are placed on KEGG's reference pathway by orthology. The organism may not use every step.
Class: Organismal Systems > Development and regeneration

## Interactions and regulation (reference wiring, genes placed by orthology)
  Ultra-long-chain omega-hydroxy fatty acid binds the complex of Krt82 group (Krt82, Krt7, Krt80, Krt5, Krt2, Krt71, Krt1, Krt77, Krt79, Krt8, Krt84, Krt4, Krt6a, 101832771 [KRT2], 101833730 [KRT2], 101833988 [KRT2], 101834250 [KRT2], 101835741 [KRT2], 101836004 [KRT2], 101837044 [KRT2], 101839258 [KRT2], 101839796 [KRT2], 101840066 [KRT2], 101840337 [KRT2], 101840884 [KRT2], 121142650 [KRT2], 121142651 [KRT2], 121142652 [KRT2], 121142862 [KRT2], 121142863 [KRT2], 121142864 [KRT2]) + Dsg1 group (Dsg1, Dsg2, Dsg3, Dsg4).

## Genes
  Sptlc1 (101829949): serine palmitoyltransferase 1 [K00654; EC 2.3.1.50]
  Sptlc2 (101837635): serine palmitoyltransferase 2 [K00654; EC 2.3.1.50]
  Sptlc3 (101838470): serine palmitoyltransferase 3 [K00654; EC 2.3.1.50]
  Ugcg (101844334): ceramide glucosyltransferase [K00720; EC 2.4.1.80]
  Gba1 (101834212): lysosomal acid glucosylceramidase [K01201; EC 3.2.1.45]
  Furin (101829993): furin [K01349; EC 3.4.21.75]
  Capn1 (101834701): calpain-1 catalytic subunit [K01367; EC 3.4.22.52]
  Blmh (101834077): bleomycin hydrolase [K01372; EC 3.4.22.40]
  Padi3 (101829369): protein-arginine deiminase type-3 [K01481; EC 3.5.3.15]
  Padi1 (101829639): protein-arginine deiminase type-1 [K01481; EC 3.5.3.15]
  Padi2 (101839596): protein-arginine deiminase type-2 [K01481; EC 3.5.3.15]
  Padi6 (110342939): protein-arginine deiminase type-6 [K01481; EC 3.5.3.15]
  Hal (101831834): histidine ammonia-lyase isoform X1 [K01745; EC 4.3.1.3]
  Ppp2r1b (101829513): serine/threonine-protein phosphatase 2A 65 kDa regulatory subunit A beta isoform isoform X7 [K03456]
  Ppp2r1a (101837844): serine/threonine-protein phosphatase 2A 65 kDa regulatory subunit A alpha isoform [K03456]
  Ppp2r2d (101828589): serine/threonine-protein phosphatase 2A 55 kDa regulatory subunit B delta isoform [K04354]
  Ppp2r2b (101830321): serine/threonine-protein phosphatase 2A 55 kDa regulatory subunit B beta isoform isoform X1 [K04354]
  Ppp2r2a (101830872): serine/threonine-protein phosphatase 2A 55 kDa regulatory subunit B alpha isoform [K04354]
  Ppp2r2c (101837512): protein phosphatase 2, regulatory subunit B, gamma isoform X1 [K04354]
  Ppp2ca (101823886): serine/threonine-protein phosphatase 2A catalytic subunit alpha isoform [K04382; EC 3.1.3.16]
  Ppp2cb (101842848): serine/threonine-protein phosphatase 2A catalytic subunit beta isoform [K04382; EC 3.1.3.16]
  Casp14 (101824737): caspase 14 [K04401; EC 3.4.22.-]
  Kdsr (101833354): 3-ketodihydrosphingosine reductase [K04708; EC 1.1.1.102]
  Tgm1 (101839516): protein-glutamine gamma-glutamyltransferase K [K05619; EC 2.3.2.13]
  Tgm3 (101840082): protein-glutamine gamma-glutamyltransferase E isoform X1 [K05620; EC 2.3.2.13]
  Tgm5 (106021015): protein-glutamine gamma-glutamyltransferase 5 [K05622; EC 2.3.2.13]
  Abca12 (101828798): ATP-binding cassette sub-family A member 12 isoform X1 [K05646]
  Tjp1 (101825009): tight junction protein ZO-1 isoform X1 [K05701]
  101822947: claudin-34-like [K06087]
  101823209: claudin-34-like [K06087]
  Cldn14 (101825668): claudin-14 [K06087]
  Cldn11 (101825994): claudin-11 isoform X1 [K06087]
  Cldn18 (101826096): claudin-18 isoform X1 [K06087]
  Cldn7 (101826950): claudin-7 [K06087]
  Cldn16 (101827235): claudin-16 [K06087]
  Cldn24 (101827562): claudin-22 [K06087]
  Cldn15 (101828304): claudin-15 [K06087]
  Cldn22 (101829766): claudin-22 [K06087]
  Cldn2 (101830173): claudin-2 [K06087]
  Cldn12 (101831259): claudin-12 [K06087]
  101831779: claudin-34 [K06087]
  Cldn5 (101833081): claudin-5 [K06087]
  Cldn25 (101833921): putative claudin-25 [K06087]
  Cldn23 (101834431): claudin-23 [K06087]
  Cldn8 (101836207): claudin-8 [K06087]
  Cldn17 (101836451): claudin-17 isoform X1 [K06087]
  Cldn10 (101836999): claudin-10 [K06087]
  Cldn9 (101837362): claudin-9 [K06087]
  Cldn6 (101837627): claudin-6 [K06087]
  Cldn4 (101839055): claudin-4 [K06087]
  Cldn3 (101839320): claudin-3 [K06087]
  101844687: claudin-13 [K06087]
  Cldn19 (101844698): claudin-19 [K06087]
  Cldn20 (106023021): claudin-20 isoform X1 [K06087]
  Cldn1 (121141978): claudin-1 [K06087]
  Ocln (101837757): occludin [K06088]
  Col4a2 (101832813): LOW QUALITY PROTEIN: collagen alpha-2(IV) chain [K06237]
  Col4a1 (101833080): collagen alpha-1(IV) chain [K06237]
  Col4a4 (101837630): collagen alpha-4(IV) chain [K06237]
  Col4a3 (101837899): collagen alpha-3(IV) chain [K06237]
  Col4a6 (101840042): collagen alpha-6(IV) chain [K06237]
  Col4a5 (101840309): collagen alpha-5(IV) chain isoform X1 [K06237]
  Lama5 (101837968): LOW QUALITY PROTEIN: laminin subunit alpha-5 [K06240]
  Lama3 (101839171): laminin subunit alpha-3 isoform X1 [K06240]
  Lamb3 (101834766): laminin subunit beta-3 [K06244]
  Lamc2 (101824254): laminin subunit gamma-2 isoform X2 [K06246]
  Itga6 (101839961): integrin alpha-6 isoform X1 [K06485]
  Itgb4 (101825566): integrin beta-4 isoform X2 [K06525]
  Dsg1 (101837027): desmoglein 1 [K07596]
  Dsg2 (101836769): desmoglein-2 [K07597]
  Dsg3 (101831275): desmoglein 3 [K07598]
  Dsg4 (101831540): desmoglein 4 [K07599]
  Dsc1 (101831810): desmocollin 1 [K07600]
  Col17a1 (101843802): collagen type XVII alpha [K07603]
  101824884: keratin, type I cytoskeletal 27 [K07604]
  Krt34 (101825031): keratin, type I cuticular Ha4 [K07604]
  Krt32 (101825295): LOW QUALITY PROTEIN: keratin, type I cuticular Ha2 [K07604]
  Krt35 (101825550): keratin, type I cuticular Ha5 [K07604]
  Krt36 (101825811): keratin, type I cuticular Ha6 [K07604]
  Krt13 (101826072): keratin, type I cytoskeletal 13 [K07604]
  Krt15 (101826337): keratin, type I cytoskeletal 15 [K07604]
  101826766: keratin, type I cytoskeletal 19 [K07604]
  101827027: keratin, type I cytoskeletal 14 [K07604]
  101827565: keratin, type I cytoskeletal 16 isoform X1 [K07604]
  101827825: keratin, type I cytoskeletal 42 isoform X1 [K07604]
  Krt24 (101828999): keratin, type I cytoskeletal 24 [K07604]
  Krt25 (101829264): keratin, type I cytoskeletal 25 [K07604]
  Krt26 (101829537): keratin, type I cytoskeletal 26 [K07604]
  101829810: keratin, type I cytoskeletal 28 [K07604]
  Krt10 (101830080): keratin, type I cytoskeletal 10 isoform X1 [K07604]
  Krt12 (101830343): keratin, type I cytoskeletal 12 [K07604]
  Krt20 (101830609): keratin, type I cytoskeletal 20 [K07604]
  Krt23 (101830876): keratin, type I cytoskeletal 23 [K07604]
  Krt39 (101831141): keratin, type I cytoskeletal 39 [K07604]
  Krt40 (101831410): keratin, type I cytoskeletal 40 isoform X1 [K07604]
  Krt9 (101834337): LOW QUALITY PROTEIN: keratin, type I cytoskeletal 9 [K07604]
  Krt18 (101837852): keratin, type I cytoskeletal 18 [K07604]
  106022660: keratin, type I cuticular Ha3-II [K07604]
  110339566: keratin, type I cuticular Ha1 [K07604]
  121141185: keratin, type I cuticular Ha3-I [K07604]
  Krt82 (101828887): keratin, type II cuticular Hb2 [K07605]
  101832771: keratin, type II cuticular Hb1 [K07605]
  Krt7 (101833224): keratin, type II cytoskeletal 7 [K07605]
  Krt80 (101833479): keratin, type II cytoskeletal 80 isoform X1 [K07605]
  101833730: keratin, type II cytoskeletal cochleal-like [K07605]
  101833988: keratin, type II cytoskeletal 75 [K07605]
  101834250: keratin, type II cytoskeletal 6A [K07605]
  Krt5 (101834526): keratin, type II cytoskeletal 5 [K07605]
  Krt2 (101835134): keratin, type II cytoskeletal 2 epidermal [K07605]
  101835741: keratin, type II cytoskeletal 72 isoform X1 [K07605]
  101836004: keratin, type II cytoskeletal 74 [K07605]
  Krt71 (101836265): keratin, type II cytoskeletal 71 isoform X2 [K07605]
  Krt1 (101836514): keratin, type II cytoskeletal 1 [K07605]
  Krt77 (101836785): keratin, type II cytoskeletal 1b [K07605]
  101837044: keratin, type II cytoskeletal 2 oral [K07605]
  Krt79 (101837311): keratin, type II cytoskeletal 79 [K07605]
  Krt8 (101837578): keratin, type II cytoskeletal 8 [K07605]
  101839258: LOW QUALITY PROTEIN: keratin, type II cuticular Hb5 [K07605]
  Krt84 (101839530): keratin, type II cuticular Hb4 isoform X1 [K07605]
  101839796: keratin, type II cytoskeletal 6A-like isoform X1 [K07605]
  101840066: keratin, type II cytoskeletal 73 [K07605]
  101840337: keratin, type II cytoskeletal 3 [K07605]
  Krt4 (101840616): keratin, type II cytoskeletal 4 [K07605]
  101840884: keratin, type II cytoskeletal 78 [K07605]
  121142650: keratin, type II cuticular Hb6 [K07605]
  121142651: keratin, type II cuticular Hb1 [K07605]
  121142652: keratin, type II cuticular 87 [K07605]
  Krt6a (121142861): keratin, type II cytoskeletal 6A isoform X1 [K07605]
  121142862: keratin, type II cytoskeletal 6A-like isoform X1 [K07605]
  121142863: keratin, type II cytoskeletal 6A-like isoform X1 [K07605]
  121142864: keratin, type II cytoskeletal 6A-like isoform X1 [K07605]
  Alox12b (101838730): arachidonate 12-lipoxygenase (R-type) [K08021; EC 1.13.11.-]
  Prss8 (121142821): prostasin [K08664; EC 3.4.21.-]
  St14 (101833628): suppressor of tumorigenicity 14 protein isoform X1 [K08670; EC 3.4.21.109]
  Pcsk6 (101826406): proprotein convertase subtilisin/kexin type 6 [K08672; EC 3.4.21.-]
  Ephx2 (101836372): bifunctional epoxide hydrolase 2 [K08726; EC 3.3.2.10, 3.1.3.76]
  Slc27a4 (101824310): long-chain fatty acid transport protein 4 [K08745; EC 6.2.1.-]
  Slc27a1 (101826422): long-chain fatty acid transport protein 1 [K08745; EC 6.2.1.-]
  Jup (101834605): junction plakoglobin [K10056]
  Elovl1 (101827189): elongation of very long chain fatty acids protein 1 isoform X1 [K10247; EC 2.3.1.199]
  Elovl4 (101838403): elongation of very long chain fatty acids protein 4 [K10249; EC 2.3.1.199]
  Dsp (101826587): desmoplakin isoform X1 [K10381]
  Dst (101838497): dystonin isoform X1 [K10382]
  Evpl (101823724): envoplakin isoform X1 [K10383]
  101832479: filaggrin [K10384]
  Flg2 (121142150): filaggrin-2 [K10384]
  Loricrin (101831961): loricrin [K10385]
  Ppl (101844590): periplakin isoform X1 [K10386]
  Pkp1 (101834982): plakophilin-1 [K10387]
  Plec (101836251): plectin isoform X4 [K10388]
  Ppp2r3a (101828903): serine/threonine-protein phosphatase 2A regulatory subunit B'' subunit alpha isoform X1 [K11583]
  Ppp2r3c (101834038): serine/threonine-protein phosphatase 2A regulatory subunit B'' subunit gamma [K11583]
  Ppp2r3b (101836805): serine/threonine-protein phosphatase 2A regulatory subunit B'' subunit beta isoform X1 [K11583]
  Ppp2r5a (101823849): serine/threonine-protein phosphatase 2A 56 kDa regulatory subunit alpha isoform [K11584]
  Ppp2r5d (101824258): serine/threonine-protein phosphatase 2A 56 kDa regulatory subunit delta isoform isoform X2 [K11584]
  Ppp2r5c (101830588): serine/threonine-protein phosphatase 2A 56 kDa regulatory subunit gamma isoform isoform X1 [K11584]
  Ppp2r5e (101831755): serine/threonine-protein phosphatase 2A 56 kDa regulatory subunit epsilon isoform [K11584]
  Ppp2r5b (101844773): serine/threonine-protein phosphatase 2A 56 kDa regulatory subunit beta isoform [K11584]
  121135938: serine/threonine-protein phosphatase 2A regulatory subunit B' [K11584]
  Pkp2 (101830795): plakophilin-2 [K12642]
  Abhd5 (101834576): 1-acylglycerol-3-phosphate O-acyltransferase ABHD5 isoform X1 [K13699; EC 2.3.1.51]
  Col7a1 (101825324): collagen type VII alpha [K16628]
  Pnpla1 (101831359): omega-hydroxyceramide transacylase isoform X5 [K16813; EC 2.3.1.296]
  Gba2 (101831335): non-lysosomal glucosylceramidase [K17108; EC 3.2.1.45]
  S100a10 (101837271): protein S100-A10 [K17274]
  101829834: cytochrome P450 4F22 [K17731; EC 1.14.14.177]
  Tchh (106021948): trichohyalin [K18626]
  Aloxe3 (101838996): hydroperoxide isomerase ALOXE3 [K18684; EC 4.2.1.152, 5.4.4.7]
  101828213: protein S100-A8 [K21127]
  S100a9 (101830989): protein S100-A9 [K21128]
  Ephx3 (101825518): epoxide hydrolase 3 isoform X1 [K22368; EC 3.3.2.10]
  Cdsn (101835045): corneodesmosin [K23457]
  Hrnr (121142417): hornerin [K23757]
  S100a1 (101828044): protein S100-A1 [K23758]
  S100a2 (101829195): protein S100-A2 [K23759]
  S100a3 (101829459): protein S100-A3 [K23760]
  101829732: protein S100-A4 [K23761]
  S100a5 (101830003): protein S100-A5 [K23762]
  S100a6 (101830461): protein S100-A6 [K23764]
  S100a13 (101828303): protein S100-A11/13 [K23765]
  S100a11 (101837001): protein S100-A11/13 [K23765]
  S100a16 (101827950): protein S100-A16 [K23768]
  Tchhl1 (101833008): trichohyalin-like protein 1 [K23769]
  Sdr9c7 (101830089): short-chain dehydrogenase/reductase family 9C member 7 [K24425; EC 1.1.1.-]
  Asprv1 (101832793): retroviral-like aspartic protease 1 [K24552; EC 3.4.23.-]
  Cers3 (101843120): ceramide synthase 3 [K24622; EC 2.3.1.297, 2.3.1.298]
  Ivl (101830090): involucrin [K28330]
  101835442: late cornified envelope protein 1C [K28332]
  101836469: late cornified envelope protein 3D-like [K28332]
  121142419: late cornified envelope protein 1C-like [K28332]
  Kazn (101822413): kazrin [K28344]
  Pkp3 (101840321): plakophilin 3 [K28841]
